# Mismatch repair - Pseudomonas solani Sm006
KEGG pathway psoa03430
Organism: Pseudomonas solani Sm006 (Prokaryotes > Bacteria > other Gammaproteobacteria > Pseudomonas)
Derived from the reference map by orthology, which does not show that the pathway is active here.
Class: Genetic Information Processing > Replication and repair

DNA mismatch repair (MMR) is a highly conserved biological pathway that plays a key role in maintaining genomic stability. MMR corrects DNA mismatches generated during DNA replication, thereby preventing mutations from becoming permanent in dividing cells. MMR also suppresses homologous recombination and was recently shown to play a role in DNA damage signaling. Defects in MMR are associated with genome-wide instability, predisposition to certain types of cancer including HNPCC, resistance to certain chemotherapeutic agents, and abnormalities in meiosis and sterility in mammalian systems. The Escherichia coli MMR pathway has been extensively studied and is well characterized. In E. coli, the mismatch-activated MutS-MutL-ATP complex licenses MutH to incise the nearest unmethylated GATC sequence. UvrD and an exonuclease generate a gap. This gap is filled by pol III and DNA ligase. The GATC sites are then methylated by Dam. Several human MMR proteins have been identified based on their homology to E. coli MMR proteins. These include human homologs of MutS and MutL. Although E. coli MutS and MutL proteins are homodimers, human MutS and MutL homologs are heterodimers. The role of hemimethylated dGATC sites as a signal for strand discrimination is not conserved from E. coli to human. Human MMR is presumed to be nick-directed in vivo, and is thought to discriminate daughter and template strands using a strand-specific nick.

## Genes
  sbcB (PSm6_33730): exodeoxyribonuclease I [K01141; EC 3.1.11.1]
  ligB (PSm6_24700): DNA ligase B [K01972; EC 6.5.1.2]
  ligA (PSm6_43220): DNA ligase [K01972; EC 6.5.1.2]
  dnaE (PSm6_07320): DNA polymerase III subunit alpha [K02337; EC 2.7.7.7]
  PSm6_20070: DNA polymerase III subunit beta [K02338; EC 2.7.7.7]
  holC (PSm6_09510): DNA polymerase III subunit chi [K02339; EC 2.7.7.7]
  holA (PSm6_29420): DNA polymerase III subunit delta [K02340; EC 2.7.7.7]
  holB (PSm6_39420): DNA polymerase III subunit delta' [K02341; EC 2.7.7.7]
  dnaQ (PSm6_01540): DNA polymerase III subunit epsilon [K02342; EC 2.7.7.7]
  PSm6_25640: DNA polymerase III subunit epsilon [K02342; EC 2.7.7.7]
  PSm6_29820: DNA polymerase III subunit epsilon [K02342; EC 2.7.7.7]
  PSm6_43260: hypothetical protein [K02343; EC 2.7.7.7]
  ssb (PSm6_27410): single-stranded DNA-binding protein [K03111]
  mutS (PSm6_07130): DNA mismatch repair protein MutS [K03555]
  mutL (PSm6_14620): DNA mismatch repair protein MutL [K03572]
  xseA (PSm6_09080): exodeoxyribonuclease 7 large subunit [K03601; EC 3.1.11.6]
  xseB (PSm6_28620): exodeoxyribonuclease 7 small subunit [K03602; EC 3.1.11.6]
  uvrD (PSm6_19520): DNA helicase [K03657; EC 5.6.2.4]
  recJ (PSm6_08310): single-stranded-DNA-specific exonuclease RecJ [K07462; EC 3.1.-.-]
